A KEGG organism pathway
Organism: Zonotrichia albicollis (white-throated sparrow) (Eukaryotes > Animals > Birds > Passeriformes)
The steps and any description are KEGG's general ones. This genome's genes are matched to them by orthology.

Interactions and regulation (reference wiring, genes placed by orthology)
- Key: -> activation, -| inhibition, => induced expression, =| repressed expression, --- binding, -+- dissociation, ..> indirect effect, -/- lost interaction, ... state change.
- SLC8A3/SLC8A1 is linked to Sodium cation and Calcium cation (relation type not given)
- Calcium cation is linked to PLCD1/PLCD4/PLCD3 and MCU (relation type not given)
- PLCD1/PLCD4/PLCD3 is linked to ITPR1/ITPR2/ITPR3 via D-myo-Inositol 1,4,5-trisphosphate
- PLCD1/PLCD4/PLCD3 is linked to PRKCA/PRKCB via Diacylglycerol
- ITPR1/ITPR2/ITPR3 is linked to Calcium cation (relation type not given)
- PRKCA/PRKCB is linked to Calcium cation (relation type not given)
- CHRM3 group (CHRM3, CHRM5, ADRB1, ADRB2, DRD1, HRH2, HTR4, HTR5A, HTR6, HTR7, ADORA2A, ADORA2B, DRD5, 102060698 [HRH2], 102064069 [HTR5], 102071557 [HTR7], 113460703 [DRD5], 102067944 [DRD5]) -> GNAS/GNAL
- GNAS/GNAL -> ADCY1 group (ADCY1, ADCY2, ADCY7, ADCY8, ADCY9)
- ADCY1 group is linked to PRKACB via 3',5'-Cyclic AMP
- PRKACB -| PLN (phosphorylation)
- PLN -| ATP2A3/ATP2A2
- ATP2A3/ATP2A2 is linked to Calcium cation (relation type not given)
- ATP2B1/ATP2B2/106630437 [ATP2B] is linked to Calcium cation (relation type not given)
- STIM1/STIM2 -> ORAI1/ORAI2
- ORAI1/ORAI2 is linked to Calcium cation (relation type not given)
- SLN -| ATP2A3/ATP2A2
- The complex of VDAC1/VDAC2/VDAC3 + PPIF + SLC25A6/SLC25A4/SLC25A5 is linked to Calcium cation (relation type not given)
- TNNC1/TNNC2 is linked to Calcium cation (relation type not given)
- CACNA1C/CACNA1D/CACNA1S is linked to Calcium cation (relation type not given)
- CACNA1C/CACNA1D/CACNA1S -> RYR2/RYR3
- RYR2/RYR3 is linked to Calcium cation (relation type not given)
- CACNA1B/CACNA1E is linked to Calcium cation (relation type not given)
- CACNA1G/CACNA1H/CACNA1I is linked to Calcium cation (relation type not given)
- CHRNA7 group (CHRNA7, GRIN1, GRIN2A, GRIN2B, GRIN2C, GRIN3A, GRIN3B, P2RX1, P2RX3, P2RX4, P2RX5, P2RX6, 102064408 [CHRNA7], 113460237 [P2RX3]) is linked to Calcium cation (relation type not given)
- PHKG1 group (PHKG1, PHKB, PHKA1, PHKA2) --- CALM1 group (CALM1, CALML3, CALML4, CALM2)
- CALM1 group -> MYLK group (MYLK, MYLK3, MYLK2, MYLK4); PDE1C/PDE1A; ADCY1/ADCY8
- CALM1 group is linked to Calcium cation (relation type not given)
- CALM1 group --- NOS1/NOS2
- PPP3CC group (PPP3CC, PPP3CB, PPP3CA, PPP3R1) --- CALM1 group
- PPP3CC group -> NFATC1/NFATC2/NFATC3; TFEB (dephosphorylation)
- CAMK1G group (CAMK1G, CAMK1D, CAMK1, CAMK2A, CAMK2B, CAMK2G, CAMK2D, CAMK4) --- CALM1 group
- EGF group (EGF, TGFA, PDGFA, PDGFB, PDGFD, PDGFC, FGF1, FGF2, FGF5, FGF8, FGF18, FGF16, FGF10, FGF9, FGF20, FGF6, FGF7, FGF3, FGF19, FGF23, VEGFA, VEGFD, VEGFC, NGF, HGF, MST1, GDNF) -> EGFR group (EGFR, ERBB2, ERBB4, PDGFRA, PDGFRB, FGFR2, FGFR3, FGFR4, FLT1, FLT4, KDR, NTRK1, NTRK2, NTRK3, MET, RET, 102070900 [PDGFRA], 102066332 [FLT1])
- EGFR group -> PLCG1/PLCG2/102070810 [PLCG1]
- PLCG1/PLCG2/102070810 [PLCG1] is linked to ITPR1/ITPR2/ITPR3 via D-myo-Inositol 1,4,5-trisphosphate
- PLCG1/PLCG2/102070810 [PLCG1] is linked to PRKCA/PRKCB via Diacylglycerol
- F2R group (F2R, BDKRB1, BDKRB2, CHRM2, CHRM3, ADRA1A, ADRA1B, ADRA1D, HRH1, HTR2A, HTR2C, HTR2B, AGTR1, GRPR, CCKAR, CXCR4, EDNRA, EDNRB, NTSR1, TACR2, TACR3, LHCGR, PTGER3, PTGFR, PTAFR, TRHR, CYSLTR1, CYSLTR2, GRM1, GRM5, 102070549 [TRHR]) -> GNA11/102071789 [GNAQ]
- GNA11/102071789 [GNAQ] -> PLCB1/PLCB4/PLCB2
- PLCB1/PLCB4/PLCB2 is linked to ITPR1/ITPR2/ITPR3 via D-myo-Inositol 1,4,5-trisphosphate
- PLCB1/PLCB4/PLCB2 is linked to PRKCA/PRKCB via Diacylglycerol
- PLCE1 is linked to ITPR1/ITPR2/ITPR3 via D-myo-Inositol 1,4,5-trisphosphate
- PLCE1 is linked to PRKCA/PRKCB via Diacylglycerol
- PLCE1 is linked to 3',5'-Cyclic AMP (relation type not given)
- PLCZ1 is linked to ITPR1/ITPR2/ITPR3 via D-myo-Inositol 1,4,5-trisphosphate
- PLCZ1 is linked to PRKCA/PRKCB via Diacylglycerol
- CASQ2 --- the complex of TRDN + ASPH + RYR2/RYR3
- CD38 is linked to RYR2/RYR3 via Cyclic ADP-ribose
- CD38 is linked to ATP and NADH (relation type not given)
- CD38 is linked to TPCN1/TPCN2 via Nicotinic acid adenine dinucleotide phosphate
- TPCN1/TPCN2 is linked to Calcium cation (relation type not given)
- SPHK1 is linked to Sphingosine 1-phosphate (relation type not given)
- 1-Phosphatidyl-1D-myo-inositol 3,5-bisphosphate is linked to TPCN1/TPCN2 and MCOLN2/MCOLN3 (relation type not given)
- MCOLN2/MCOLN3 is linked to Calcium cation (relation type not given)
- ITPKB/ITPKA is linked to Calcium cation (relation type not given)

Genes
- SLC8A3 (102064339): sodium/calcium exchanger 3 isoform X2 [K05849]
- SLC8A1 (102071534): sodium/calcium exchanger 1 isoform X3 [K05849]
- ATP2B1 (102062276): plasma membrane calcium-transporting ATPase 1 isoform X1 [K05850; EC 7.2.2.10]
- 106630437: plasma membrane calcium-transporting ATPase 3 [K05850; EC 7.2.2.10]
- ATP2B2 (102069195): plasma membrane calcium-transporting ATPase 2 isoform X5 [K05850; EC 7.2.2.10]
- CHRM3 (102064628): muscarinic acetylcholine receptor M3 isoform X1 [K04131]
- CHRM5 (102071040): muscarinic acetylcholine receptor M5 [K04133]
- ADORA2A (102070390): adenosine receptor A2a [K04266]
- ADORA2B (102070085): adenosine receptor A2b [K04267]
- ADRB1 (102061192): LOW QUALITY PROTEIN: beta-1 adrenergic receptor [K04141]
- ADRB2 (102069649): beta-2 adrenergic receptor [K04142]
- DRD1 (102065296): D(1A) dopamine receptor [K04144]
- 113460703: LOW QUALITY PROTEIN: D(1) dopamine receptor-like [K05840]
- DRD5 (102072467): D(1B) dopamine receptor [K05840]
- 102067944: D(1)-like dopamine receptor [K05840]
- 102060698: probable G-protein coupled receptor No9 [K04150]
- HRH2 (102070463): LOW QUALITY PROTEIN: histamine H2 receptor [K04150]
- HTR4 (102063853): 5-hydroxytryptamine receptor 4 [K04160]
- 102064069: 5-hydroxytryptamine receptor 5A isoform X1 [K04161]
- HTR5A (102065812): 5-hydroxytryptamine receptor 5A [K04161]
- HTR6 (102074624): 5-hydroxytryptamine receptor 6 [K04162]
- HTR7 (102071454): 5-hydroxytryptamine receptor 7 isoform X1 [K04163]
- 102071557: 5-hydroxytryptamine receptor 7 [K04163]
- GNAS (102062014): guanine nucleotide-binding protein G(s) subunit alpha [K04632]
- GNAL (102066011): guanine nucleotide-binding protein G(olf) subunit alpha isoform X1 [K04633]
- ADCY1 (102073009): adenylate cyclase type 1 isoform X1 [K08041; EC 4.6.1.1]
- ADCY2 (102072826): adenylate cyclase type 2 [K08042; EC 4.6.1.1]
- ADCY7 (102073757): adenylate cyclase type 7 [K08047; EC 4.6.1.1]
- ADCY8 (102061077): adenylate cyclase type 8 isoform X2 [K08048; EC 4.6.1.1]
- ADCY9 (102065721): adenylate cyclase type 9 isoform X1 [K08049; EC 4.6.1.1]
- PRKACB (102068791): cAMP-dependent protein kinase catalytic subunit beta isoform X1 [K04345; EC 2.7.11.11]
- PLN (106629707): cardiac phospholamban [K05852]
- SLN (102065746): sarcolipin [K22642]
- ATP2A3 (102067213): sarcoplasmic/endoplasmic reticulum calcium ATPase 3 [K05853; EC 7.2.2.10]
- ATP2A2 (102061961): sarcoplasmic/endoplasmic reticulum calcium ATPase 2 [K05853; EC 7.2.2.10]
- STIM1 (102074017): stromal interaction molecule 1 [K16059]
- STIM2 (102068746): stromal interaction molecule 2 isoform X1 [K18196]
- ORAI1 (102070380): calcium release-activated calcium channel protein 1 [K16056]
- ORAI2 (102071433): protein orai-2 [K16057]
- CACNA1C (102070167): voltage-dependent L-type calcium channel subunit alpha-1C isoform X1 [K04850]
- CACNA1D (102066654): voltage-dependent L-type calcium channel subunit alpha-1D isoform X1 [K04851]
- CACNA1S (102072903): voltage-dependent L-type calcium channel subunit alpha-1S [K04857]
- CACNA1B (102068224): voltage-dependent N-type calcium channel subunit alpha-1B [K04849]
- CACNA1B (102068480): voltage-dependent N-type calcium channel subunit alpha-1B [K04849]
- CACNA1E (102070970): voltage-dependent R-type calcium channel subunit alpha-1E isoform X4 [K04852]
- CACNA1G (102064330): LOW QUALITY PROTEIN: voltage-dependent T-type calcium channel subunit alpha-1G [K04854]
- CACNA1H (102069732): voltage-dependent T-type calcium channel subunit alpha-1H [K04855]
- CACNA1I (102067970): voltage-dependent T-type calcium channel subunit alpha-1I isoform X3 [K04856]
- 102064408: neuronal acetylcholine receptor subunit alpha-7 [K04809]
- CHRNA7 (102072718): neuronal acetylcholine receptor subunit alpha-7 [K04809]
- GRIN1 (102071606): glutamate receptor ionotropic, NMDA 1 [K05208]
- GRIN2A (102060933): glutamate receptor ionotropic, NMDA 2A isoform X1 [K05209]
- GRIN2B (102064930): glutamate receptor ionotropic, NMDA 2B [K05210]
- GRIN2C (102070864): LOW QUALITY PROTEIN: glutamate receptor ionotropic, NMDA 2C [K05211]
- GRIN3A (102063443): glutamate receptor ionotropic, NMDA 3A [K05213]
- GRIN3B (102065679): glutamate receptor ionotropic, NMDA 3B [K05214]
- P2RX1 (102067040): P2X purinoceptor 1 [K05215]
- P2RX3 (102072269): P2X purinoceptor 3 [K05217]
- 113460237: proteoglycan 3-like [K05217]
- P2RX4 (102062131): P2X purinoceptor 4 [K05218]
- P2RX5 (102073138): uncharacterized protein LOC102073138 isoform X2 [K05219]
- P2RX6 (102071908): P2X purinoceptor 6 isoform X4 [K05221]
- RYR2 (102064804): ryanodine receptor 2 isoform X1 [K04962]
- RYR3 (102071386): ryanodine receptor 3 isoform X1 [K04963]
- TRDN (102068567): triadin [K23449]
- CASQ2 (102069457): calsequestrin-2 [K23445]
- ASPH (102075050): aspartyl/asparaginyl beta-hydroxylase isoform X1 [K00476; EC 1.14.11.16]
- CYSLTR1 (102075184): cysteinyl leukotriene receptor 1 [K04322]
- CYSLTR2 (102072819): cysteinyl leukotriene receptor 2 [K04323]
- CHRM2 (102070632): muscarinic acetylcholine receptor M2 isoform X1 [K04130]
- ADRA1A (102069659): alpha-1A adrenergic receptor [K04135]
- ADRA1B (102070307): alpha-1B adrenergic receptor [K04136]
- ADRA1D (102069199): alpha-1D adrenergic receptor [K04137]
- AGTR1 (102070127): type-1 angiotensin II receptor [K04166]
- EDNRA (102068506): endothelin-1 receptor [K04197]
- EDNRB (102072191): endothelin receptor type B [K04198]
- F2R (102071947): proteinase-activated receptor 1 isoform X2 [K03914]
- GRM1 (102070841): metabotropic glutamate receptor 1 isoform X1 [K04603]
- GRM5 (102073872): metabotropic glutamate receptor 5 isoform X1 [K04604]
- GRPR (102066195): gastrin-releasing peptide receptor [K04169]
- HRH1 (102069655): histamine H1 receptor [K04149]
- HTR2A (102065148): 5-hydroxytryptamine receptor 2A [K04157]
- HTR2C (102067902): 5-hydroxytryptamine receptor 2C isoform X1 [K04157]
- HTR2B (102070418): 5-hydroxytryptamine receptor 2B [K04157]
- LHCGR (102063675): lutropin-choriogonadotropic hormone receptor [K04248]
- NTSR1 (102063776): neurotensin receptor type 1 [K04211]
- PTAFR (102065121): platelet-activating factor receptor [K04279]
- PTGER3 (102071678): prostaglandin E2 receptor EP3 subtype [K04260]
- PTGFR (102070818): prostaglandin F2-alpha receptor isoform X1 [K04262]
- BDKRB1 (102069992): B1 bradykinin receptor [K03915]
- BDKRB2 (102074338): B2 bradykinin receptor [K03916]
- TACR2 (102062849): substance-K receptor isoform X1 [K04223]
- TACR3 (102070173): neuromedin-K receptor isoform X2 [K04224]
- TRHR (102062747): thyrotropin-releasing hormone receptor isoform X2 [K04282]
- 102070549: thyrotropin-releasing hormone receptor [K04282]
- CCKAR (102068926): cholecystokinin receptor type A [K04194]
- CXCR4 (102060444): C-X-C chemokine receptor type 4 [K04189]
- 102071789: guanine nucleotide-binding protein G(q) subunit alpha [K04634]
- GNA11 (102068726): guanine nucleotide-binding protein subunit alpha-11 [K04635]
- EGF (102065155): pro-epidermal growth factor isoform X1 [K04357]
- TGFA (102067692): protransforming growth factor alpha [K08774]
- PDGFA (102075181): platelet-derived growth factor subunit A [K04359]
- PDGFB (102066427): platelet-derived growth factor subunit B [K17386]
- PDGFD (102068610): platelet-derived growth factor D isoform X1 [K05450]
- PDGFC (102067367): platelet-derived growth factor C [K05450]
- FGF1 (102066436): fibroblast growth factor 1 [K18496]
- FGF2 (102068443): fibroblast growth factor 2 isoform X2 [K18497]
- FGF5 (102064523): fibroblast growth factor 5 [K04358]
- FGF8 (102074873): fibroblast growth factor 8 isoform X1 [K04358]
- FGF18 (102074797): fibroblast growth factor 18 [K04358]
- FGF16 (102062492): fibroblast growth factor 16 [K04358]
- FGF10 (102061061): fibroblast growth factor 10 [K04358]
- FGF9 (102074335): fibroblast growth factor 9 [K04358]
- FGF20 (102074210): fibroblast growth factor 20 [K04358]
- FGF6 (102060731): fibroblast growth factor 6 [K04358]
- FGF7 (102067949): fibroblast growth factor 7 [K04358]
- FGF3 (102068343): fibroblast growth factor 3 [K04358]
- FGF19 (102067982): fibroblast growth factor 19 [K22603]
- FGF23 (102074146): fibroblast growth factor 23 [K22428]
- VEGFA (102074479): vascular endothelial growth factor A isoform X1 [K05448]
- VEGFD (102067983): vascular endothelial growth factor D [K05449]
- VEGFC (102073521): vascular endothelial growth factor C [K05449]
- NGF (102061917): beta-nerve growth factor [K02582]
- HGF (102069950): hepatocyte growth factor isoform X1 [K05460]
- MST1 (102071825): hepatocyte growth factor-like protein [K23441]
- GDNF (102065470): glial cell line-derived neurotrophic factor [K05452]
- EGFR (102066957): epidermal growth factor receptor isoform X1 [K04361; EC 2.7.10.1]
- ERBB2 (102064221): receptor tyrosine-protein kinase erbB-2 [K05083; EC 2.7.10.1]
- ERBB4 (102064627): receptor tyrosine-protein kinase erbB-4 [K05085; EC 2.7.10.1]
- PDGFRA (102075453): platelet-derived growth factor receptor alpha [K04363; EC 2.7.10.1]
- 102070900: platelet-derived growth factor receptor alpha [K04363; EC 2.7.10.1]
- PDGFRB (102073695): platelet-derived growth factor receptor beta isoform X1 [K05089; EC 2.7.10.1]
- FGFR2 (102066026): fibroblast growth factor receptor 2 isoform X1 [K05093; EC 2.7.10.1]
- FGFR3 (102063305): fibroblast growth factor receptor 3 isoform X2 [K05094; EC 2.7.10.1]
- FGFR4 (102067649): fibroblast growth factor receptor 4 [K05095; EC 2.7.10.1]
- 102066332: vascular endothelial growth factor receptor kdr-like [K05096; EC 2.7.10.1]
- FLT1 (102069571): vascular endothelial growth factor receptor 1 isoform X2 [K05096; EC 2.7.10.1]
- FLT4 (102073174): vascular endothelial growth factor receptor 3 isoform X1 [K05097; EC 2.7.10.1]
- KDR (102072118): vascular endothelial growth factor receptor 2 [K05098; EC 2.7.10.1]
- NTRK1 (113460658): high affinity nerve growth factor receptor [K03176; EC 2.7.10.1]
- NTRK2 (102071660): BDNF/NT-3 growth factors receptor isoform X2 [K04360; EC 2.7.10.1]
- NTRK3 (102066773): NT-3 growth factor receptor [K05101; EC 2.7.10.1]
- MET (102070163): hepatocyte growth factor receptor [K05099; EC 2.7.10.1]
- RET (102067895): proto-oncogene tyrosine-protein kinase receptor Ret [K05126; EC 2.7.10.1]
- PLCD1 (102069112): 1-phosphatidylinositol 4,5-bisphosphate phosphodiesterase delta-1 isoform X1 [K05857; EC 3.1.4.11]
- PLCD4 (102064179): 1-phosphatidylinositol 4,5-bisphosphate phosphodiesterase delta-4 isoform X1 [K05857; EC 3.1.4.11]
- PLCD3 (102072746): 1-phosphatidylinositol 4,5-bisphosphate phosphodiesterase delta-3 [K05857; EC 3.1.4.11]
- PLCB1 (102069763): 1-phosphatidylinositol 4,5-bisphosphate phosphodiesterase beta-1 isoform X1 [K05858; EC 3.1.4.11]
- PLCB4 (102062889): 1-phosphatidylinositol 4,5-bisphosphate phosphodiesterase beta-4 [K05858; EC 3.1.4.11]
- PLCB2 (102071139): 1-phosphatidylinositol 4,5-bisphosphate phosphodiesterase beta-2 isoform X1 [K05858; EC 3.1.4.11]
- 102070810: 1-phosphatidylinositol 4,5-bisphosphate phosphodiesterase gamma-1 [K01116; EC 3.1.4.11]
- PLCG1 (102063253): 1-phosphatidylinositol 4,5-bisphosphate phosphodiesterase gamma-1 isoform X1 [K01116; EC 3.1.4.11]
- PLCG2 (102064935): 1-phosphatidylinositol 4,5-bisphosphate phosphodiesterase gamma-2 [K05859; EC 3.1.4.11]
- PLCE1 (102067769): 1-phosphatidylinositol 4,5-bisphosphate phosphodiesterase epsilon-1 [K05860; EC 3.1.4.11]
- PLCZ1 (102065880): 1-phosphatidylinositol 4,5-bisphosphate phosphodiesterase zeta-1 [K05861; EC 3.1.4.11]
- ITPR1 (102074964): inositol 1,4,5-trisphosphate receptor type 1 [K04958]
- ITPR2 (102062691): inositol 1,4,5-trisphosphate receptor type 2 isoform X3 [K04959]
- ITPR3 (102072204): inositol 1,4,5-trisphosphate receptor type 3 [K04960]
- CD38 (102065942): ADP-ribosyl cyclase/cyclic ADP-ribose hydrolase 1 [K01242; EC 3.2.2.6, 2.4.99.20]
- TPCN1 (102074246): two pore calcium channel protein 1 [K16896]
- TPCN2 (102067800): two pore calcium channel protein 2 [K14077]
- MCOLN2 (102066582): mucolipin-2 isoform X1 [K04993]
- MCOLN3 (102066236): mucolipin-3 [K04994]
- SPHK1 (102064646): sphingosine kinase 1 [K04718; EC 2.7.1.91]
- MCU (102075208): calcium uniporter protein, mitochondrial [K20858]
- VDAC1 (102062517): voltage-dependent anion-selective channel protein 1 [K05862]
- VDAC2 (102060788): voltage-dependent anion-selective channel protein 2 [K15040]
- VDAC3 (102073447): voltage-dependent anion-selective channel protein 3 isoform X1 [K15041]
- SLC25A6 (102062202): ADP/ATP translocase 3 [K05863]
- SLC25A4 (102062578): ADP/ATP translocase 1 [K05863]
- SLC25A5 (102069754): ADP/ATP translocase 2 [K05863]
- PPIF (102072235): peptidyl-prolyl cis-trans isomerase F, mitochondrial [K09565; EC 5.2.1.8]
- TNNC1 (102068441): troponin C, slow skeletal and cardiac muscles [K05865]
- TNNC2 (102071073): troponin C, skeletal muscle [K12042]
- CALM1 (102062829): calmodulin-1 [K02183]
- CALML3 (102064894): calmodulin, striated muscle [K02183]
- CALML4 (102061694): calmodulin-like protein 4 [K02183]
- CALM2 (102074587): calmodulin-2 [K02183]
- PHKG1 (102075324): LOW QUALITY PROTEIN: phosphorylase b kinase gamma catalytic chain, skeletal muscle/heart isoform [K00871; EC 2.7.11.19]
- PHKB (102062073): phosphorylase b kinase regulatory subunit beta [K07190]
- PHKA1 (102061008): phosphorylase b kinase regulatory subunit alpha, skeletal muscle isoform [K07190]
- PHKA2 (102068502): phosphorylase b kinase regulatory subunit alpha, liver isoform isoform X1 [K07190]
- MYLK (102070704): myosin light chain kinase, smooth muscle isoform X1 [K00907; EC 2.7.11.18]
- MYLK3 (102061280): myosin light chain kinase 3 isoform X1 [K00907; EC 2.7.11.18]
- MYLK2 (102065718): myosin light chain kinase 2, skeletal/cardiac muscle [K00907; EC 2.7.11.18]
- MYLK4 (102064907): myosin light chain kinase family member 4 [K00907; EC 2.7.11.18]
- CAMK1G (102061003): calcium/calmodulin-dependent protein kinase type 1G [K08794; EC 2.7.11.17]
- CAMK1D (102074477): calcium/calmodulin-dependent protein kinase type 1D isoform X1 [K08794; EC 2.7.11.17]
- CAMK1 (102061726): calcium/calmodulin-dependent protein kinase type 1 [K08794; EC 2.7.11.17]
- CAMK2A (102074208): calcium/calmodulin-dependent protein kinase type II subunit alpha [K04515; EC 2.7.11.17]
- CAMK2B (102075434): calcium/calmodulin-dependent protein kinase type II subunit beta [K04515; EC 2.7.11.17]
- CAMK2G (102071389): calcium/calmodulin-dependent protein kinase type II subunit gamma isoform X2 [K04515; EC 2.7.11.17]
- CAMK2D (102063093): calcium/calmodulin-dependent protein kinase type II subunit delta isoform X1 [K04515; EC 2.7.11.17]
- CAMK4 (102063028): calcium/calmodulin-dependent protein kinase type IV [K05869; EC 2.7.11.17]
- PPP3CC (102061243): serine/threonine-protein phosphatase 2B catalytic subunit gamma isoform [K04348; EC 3.1.3.16]
- PPP3CB (102071691): serine/threonine-protein phosphatase 2B catalytic subunit beta isoform isoform X3 [K04348; EC 3.1.3.16]
- PPP3CA (102071397): serine/threonine-protein phosphatase 2B catalytic subunit alpha isoform isoform X1 [K04348; EC 3.1.3.16]
- PPP3R1 (102063428): calcineurin subunit B type 1 [K06268]
- TFEB (102071134): transcription factor EB [K15590]
- NFATC1 (102062221): nuclear factor of activated T-cells, cytoplasmic 1 [K04446]
- NFATC2 (102068467): nuclear factor of activated T-cells, cytoplasmic 2 isoform X1 [K17332]
- NFATC3 (102068758): nuclear factor of activated T-cells, cytoplasmic 3 [K17333]
- NOS1 (102072905): nitric oxide synthase, brain [K13240; EC 1.14.13.39]
- NOS2 (102070665): nitric oxide synthase, inducible [K13241; EC 1.14.13.39]
- PDE1C (102074412): calcium/calmodulin-dependent 3',5'-cyclic nucleotide phosphodiesterase 1C [K13755; EC 3.1.4.17]
- PDE1A (102064230): calcium/calmodulin-dependent 3',5'-cyclic nucleotide phosphodiesterase 1A isoform X3 [K13755; EC 3.1.4.17]
- ITPKB (102064247): inositol-trisphosphate 3-kinase B [K00911; EC 2.7.1.127]
- ITPKA (102074754): inositol-trisphosphate 3-kinase A isoform X1 [K00911; EC 2.7.1.127]
- PRKCA (102068394): protein kinase C alpha type [K02677; EC 2.7.11.13]
- PRKCB (102065127): protein kinase C beta type [K19662; EC 2.7.11.13]

Compounds on the reference map, across all species
ATP; NADH; Calcium cation; Diacylglycerol; 3',5'-Cyclic AMP; D-myo-Inositol 1,4,5-trisphosphate; Sodium cation; Sphingosine 1-phosphate; 1-Phosphatidyl-1D-myo-inositol 3,5-bisphosphate; Cyclic ADP-ribose; Nicotinic acid adenine dinucleotide phosphate

This pathway is Calcium signaling pathway - Zonotrichia albicollis (white-throated sparrow).
KEGG pathway zab04020
Class: Environmental Information Processing > Signal transduction

Ca2+ that enters the cell from the outside is a principal source of signal Ca2+. Entry of Ca2+ is driven by the presence of a large electrochemical gradient across the plasma membrane. Cells use this external source of signal Ca2+ by activating various entry channels with widely different properties. The voltage-operated channels (VOCs) are found in excitable cells and generate the rapid Ca2+ fluxes that control fast cellular processes. There are many other Ca2+-entry channels, such as the receptor-operated channels (ROCs), for example the NMDA (N-methyl-D-aspartate) receptors (NMDARs) that respond to glutamate. There also are second-messenger-operated channels (SMOCs) and store-operated channels (SOCs). The other principal source of Ca2+ for signalling is the internal stores that are located primarily in the endoplasmic/sarcoplasmic reticulum (ER/SR), in which inositol-1,4,5-trisphosphate receptors (IP3Rs) or ryanodine receptors (RYRs) regulate the release of Ca2+. The principal activator of these channels is Ca2+ itself and this process of Ca2+-induced Ca2+ release is central to the mechanism of Ca2+ signalling. Various second messengers or modulators also control the release of Ca2+. IP3, which is generated by pathways using different isoforms of phospholipase C (PLCbeta, delta, epsilon, gamma and zeta), regulates the IP3Rs. Cyclic ADP-ribose (cADPR) releases Ca2+ via RYRs. Nicotinic acid adenine dinucleotide phosphate (NAADP) may activate a distinct Ca2+ release mechanism on separate acidic Ca2+ stores. Ca2+ release via the NAADP-sensitive mechanism may also feedback onto either RYRs or IP3Rs. cADPR and NAADP are generated by CD38. This enzyme might be sensitive to the cellular metabolism, as ATP and NADH inhibit it. The influx of Ca2+ from the environment or release from internal stores causes a very rapid and dramatic increase in cytoplasmic calcium concentration, which has been widely exploited for signal transduction. Some proteins, such as troponin C (TnC) involved in muscle contraction, directly bind to and sense Ca2+. However, in other cases Ca2+ is sensed through intermediate calcium sensors such as calmodulin (CALM).

Related pathways
- MAPK signaling pathway; Phosphatidylinositol signaling system; Apoptosis
